Organism: Lotus japonicus
Source: PlantRegMap
Method: promoter scan with the factor's binding motif, no further support

Genes with the motif in their promoter (254):
Lj0g3v0005329, Lj0g3v0007719, Lj0g3v0011489, Lj0g3v0012059, Lj0g3v0015489, Lj0g3v0018509, Lj0g3v0036119, Lj0g3v0036489, Lj0g3v0036519, Lj0g3v0055669, Lj0g3v0056069, Lj0g3v0058589, Lj0g3v0061129, Lj0g3v0064439, Lj0g3v0073209, Lj0g3v0073219, Lj0g3v0074299, Lj0g3v0074309, Lj0g3v0074459, Lj0g3v0077919, Lj0g3v0078869, Lj0g3v0078899, Lj0g3v0084019, Lj0g3v0084029, Lj0g3v0088529,
Lj0g3v0095509, Lj0g3v0095559, Lj0g3v0098639, Lj0g3v0098709, Lj0g3v0098719, Lj0g3v0098739, Lj0g3v0098749, Lj0g3v0100869, Lj0g3v0102419, Lj0g3v0106559, Lj0g3v0114909, Lj0g3v0123379, Lj0g3v0129149, Lj0g3v0130459, Lj0g3v0130479, Lj0g3v0140209, Lj0g3v0140479, Lj0g3v0142489, Lj0g3v0144859, Lj0g3v0146359, Lj0g3v0146839, Lj0g3v0147879, Lj0g3v0163049, Lj0g3v0167599, Lj0g3v0168469,
Lj0g3v0170019, Lj0g3v0170119, Lj0g3v0170609, Lj0g3v0171349, Lj0g3v0175339, Lj0g3v0188199, Lj0g3v0196229, Lj0g3v0203039, Lj0g3v0206069, Lj0g3v0206969, Lj0g3v0211449, Lj0g3v0214989, Lj0g3v0215699, Lj0g3v0216859, Lj0g3v0218509, Lj0g3v0219619, Lj0g3v0225209, Lj0g3v0227909, Lj0g3v0229279, Lj0g3v0236029, Lj0g3v0241179, Lj0g3v0247929, Lj0g3v0251039, Lj0g3v0251189, Lj0g3v0254819,
Lj0g3v0260299, Lj0g3v0264239, Lj0g3v0264249, Lj0g3v0265359, Lj0g3v0266319, Lj0g3v0271159, Lj0g3v0271989, Lj0g3v0276589, Lj0g3v0277199, Lj0g3v0280479, Lj0g3v0288269, Lj1g3v0112950, Lj1g3v0270400, Lj1g3v0270420, Lj1g3v0318240, Lj1g3v0651860, Lj1g3v0841300, Lj1g3v0874270, Lj1g3v0913320, Lj1g3v1091050, Lj1g3v1091420, Lj1g3v1147340, Lj1g3v1148640, Lj1g3v1148650, Lj1g3v1386420,
Lj1g3v1399210, Lj1g3v1399220, Lj1g3v1441370, Lj1g3v1548900, Lj1g3v1697870, Lj1g3v1697880, Lj1g3v1788410, Lj1g3v1788420, Lj1g3v2279490, Lj1g3v2448130, Lj1g3v2546280, Lj1g3v2582350, Lj1g3v2766570, Lj1g3v2835950, Lj1g3v2838070, Lj1g3v2896050, Lj1g3v2941760, Lj1g3v3217970, Lj1g3v3354050, Lj1g3v4139540.2, Lj1g3v4303230, Lj1g3v4419880, Lj1g3v4419900, Lj1g3v4449220, Lj1g3v4450300,
Lj1g3v4579120, Lj1g3v4594320, Lj1g3v4594330, Lj1g3v4875770, Lj2g3v0024810, Lj2g3v0039350, Lj2g3v0062030, Lj2g3v0276750, Lj2g3v0287040, Lj2g3v0346200, Lj2g3v0439240, Lj2g3v0609790, Lj2g3v0621730, Lj2g3v0632820, Lj2g3v0658160, Lj2g3v0766500, Lj2g3v0766510, Lj2g3v0911950, Lj2g3v1022330, Lj2g3v1225630, Lj2g3v1225640, Lj2g3v1277940, Lj2g3v1292120, Lj2g3v1574290, Lj2g3v1877690,
Lj2g3v1877700, Lj2g3v1968390, Lj2g3v1988720, Lj2g3v2089810, Lj2g3v2925180, Lj2g3v3127960, Lj2g3v3248930, Lj3g3v0029610, Lj3g3v0336720, Lj3g3v0338900, Lj3g3v0370500, Lj3g3v0397080, Lj3g3v0718240, Lj3g3v0718410, Lj3g3v0821280, Lj3g3v1128960, Lj3g3v1282320, Lj3g3v1341630, Lj3g3v1393820, Lj3g3v1475640, Lj3g3v2174840, Lj3g3v2247150, Lj3g3v2247170, Lj3g3v2693420, Lj3g3v2733950,
Lj3g3v2736200, Lj3g3v2888640, Lj3g3v2920890, Lj3g3v3016640, Lj3g3v3086170, Lj3g3v3107610, Lj3g3v3117640, Lj3g3v3338600, Lj3g3v3511330, Lj3g3v3527550, Lj3g3v3528600, Lj3g3v3568250, Lj3g3v3568270, Lj4g3v0450670, Lj4g3v0473200, Lj4g3v0473510, Lj4g3v0484750, Lj4g3v0486210, Lj4g3v0506860, Lj4g3v0620060.2, Lj4g3v0668260, Lj4g3v0938850, Lj4g3v1107580, Lj4g3v1217170, Lj4g3v1333310,
Lj4g3v1896520, Lj4g3v2001930, Lj4g3v2215280, Lj4g3v2263830, Lj4g3v2267490, Lj4g3v2313680, Lj4g3v2434990, Lj4g3v2580380, Lj4g3v2882160, Lj4g3v3002440, Lj4g3v3058220, Lj4g3v3097110, Lj5g3v0144410, Lj5g3v0308820, Lj5g3v0471430, Lj5g3v0616340, Lj5g3v0875880, Lj5g3v0878430, Lj5g3v0900650, Lj5g3v1118470, Lj5g3v1176770, Lj5g3v1207990, Lj5g3v1355050, Lj5g3v1793400, Lj5g3v1793410,
Lj5g3v1814910, Lj5g3v1999060, Lj5g3v2045250, Lj5g3v2237550, Lj5g3v2256170, Lj6g3v0027680, Lj6g3v0029980, Lj6g3v0156170, Lj6g3v0217230, Lj6g3v0388060, Lj6g3v0751050, Lj6g3v0802310, Lj6g3v0857750, Lj6g3v1226320, Lj6g3v1302980, Lj6g3v1333050, Lj6g3v1356510, Lj6g3v1525950, Lj6g3v1826380, Lj6g3v1934090, Lj6g3v1968120, Lj6g3v2006620, Lj6g3v2006630, Lj6g3v2017540, Lj6g3v2171780,
Lj6g3v2171790, Lj6g3v2204780, Lj6g3v2204790, Lj6g3v2275230

Regulon: Lj2g3v0632800 targets
